Entner-Doudoroff pathway in Mesorhizobium australicum

Class: Carbohydrate metabolism. Proteins placed by automatic annotation (unreviewed entries).

Member: phosphogluconate dehydratase (EC 4.2.1.12). Genes: edd (SAMN02982922_2151, A0A1X7NP10)
  6-phospho-D-gluconate = 2-dehydro-3-deoxy-6-phospho-D-gluconate + H2O [RHEA:17277]
